Terpenoid backbone biosynthesis in Candidatus Melainabacteria bacterium js4906-23-3 S14 33 15 (metagenomic species pangenome msp_1745)
Subsystem of Gut microbiome atlas model msp_1745, a genome-scale metabolic model of Candidatus Melainabacteria bacterium js4906-23-3 S14 33 15 (metagenomic species pangenome msp_1745). It holds 16 reactions.
The model file names no subsystems; reactions are grouped by the subsystem or pathway that their identifiers have in BiGG, VMH, KEGG or MetaCyc, so a group may be only a fragment of its pathway.

reaction | equation | compartment | EC | gene rule | PMID
rxn01501: (R)-Mevalonate:NADP+ oxidoreductase (CoA acylating) | 2 NADP + CoA + Mevalonic acid <-> 2 NADPH + 2 H+ + HMG-CoA | cytosol | 1.1.1.34 | - | -
rxn02322: ATP:(R)-5-phosphomevalonate phosphotransferase | ATP + 5-phosphomevalonate <-> ADP + 5-diphosphomevalonate | cytosol | 2.7.4.2 | - | -
rxn00829: ATP:(R)-5-diphosphomevalonate carboxy-lyase (dehydrating) | ATP + 5-diphosphomevalonate -> ADP + Phosphate + CO2 + Isopentenyldiphosphate | cytosol | 4.1.1.33 | - | -
rxn00830: Isopentenyl-diphosphate delta3-delta2-isomerase | Isopentenyldiphosphate <-> DMAPP | cytosol | 5.3.3.2 | - | -
rxn01213: Dimethylallyl-diphosphate:isopentenyl-diphosphate | Isopentenyldiphosphate + DMAPP -> PPi + Geranyldiphosphate | cytosol | 2.5.1.1, 2.5.1.10, 2.5.1.29 | - | -
rxn01466: Geranyl-diphosphate:isopentenyl-diphosphate geranyltrans-transferase | Isopentenyldiphosphate + Geranyldiphosphate -> PPi + Farnesyldiphosphate | cytosol | 2.5.1.1, 2.5.1.10, 2.5.1.29 | - | -
rxn01486: trans,trans-Farnesyl-diphosphate:isopentenyl-diphosphate | Isopentenyldiphosphate + Farnesyldiphosphate -> PPi + Geranylgeranyl diphosphate | cytosol | 2.5.1.29 | - | -
rxn13477: Hexaprenyl-pyrophosphate-synthase | 3 Isopentenyldiphosphate + Farnesyldiphosphate -> 3 PPi + all-trans-Hexaprenyl diphosphate | cytosol | 2.5.1.83 | - | -
rxn04308: di-trans,poly-cis-Decaprenyl-diphosphate:isopentenyl-diphosphate | 7 Isopentenyldiphosphate + trans,trans,cis-Geranylgeranyl diphosphate -> 7 PPi + Bactoprenyl diphosphate | cytosol | 2.5.1.31 | - | -
rxn03907: CTP: 2-C-Methyl-D-erythritol 4-phosphate cytidylyltransferase | CTP + 2-C-methyl-D-erythritol4-phosphate <-> PPi + 4--cytidine5-diphospho-2-C-methyl-D-erythritol | cytosol | 2.7.7.60 | - | -
rxn03908: ATP: 4-(Cytidine 5'-diphospho)-2-C-methyl-D-erythritol | ATP + 4--cytidine5-diphospho-2-C-methyl-D-erythritol <-> ADP + 2-phospho-4--cytidine5-diphospho-2-C-methyl-D-erythritol | cytosol | 2.7.1.148 | - | -
rxn03910: 2-Phospho-4-(cytidine 5'-diphospho)-2-C-methyl-D-erythritol | CMP + 2-C-methyl-D-erythritol2-4-cyclodiphosphate -> 2-phospho-4--cytidine5-diphospho-2-C-methyl-D-erythritol | cytosol | 4.6.1.12 | - | -
rxn03958: 1-Deoxy-D-xylulose-5-phosphate isomeroreductase | NADP + 2-C-methyl-D-erythritol4-phosphate <-> NADPH + H+ + 1-deoxy-D-xylulose5-phosphate | cytosol | 1.1.1.267 | - | -
rxn14070: (E)-4-hydroxy-3-methylbut-2-en-1-yl-diphosphate:oxidized ferredoxinoxidoreductase (hydrating) | 2-C-methyl-D-erythritol2-4-cyclodiphosphate + 2 Reducedferredoxin <-> H2O + 1-Hydroxy-2-methyl-2-butenyl 4-diphosphate + 2 Oxidizedferredoxin | cytosol | 1.17.7.1 | - | -
rxn04113: isopentenyl-diphosphate:NAD(P)+ oxidoreductase | NADPH + H+ + 1-Hydroxy-2-methyl-2-butenyl 4-diphosphate -> H2O + NADP + Isopentenyldiphosphate | cytosol | 1.17.1.2 | - | -
rxn08352: 1-hydroxy-2-methyl-2-(E)-butenyl 4-diphosphate reductase (dmpp) | NADH + H+ + 1-Hydroxy-2-methyl-2-butenyl 4-diphosphate -> H2O + NAD + DMAPP | cytosol | 1.17.1.2 | - | -